One subsystem of EMBL GEMs Aeromonas eucrenophila CECT 4224, a genome-scale metabolic model of Aeromonas eucrenophila CECT 4224: 21 reactions and 18 genes.
The model file names no subsystems; reactions are grouped by the subsystem or pathway that their identifiers have in BiGG, VMH, KEGG or MetaCyc, so a group may be only a fragment of its pathway.

reaction | equation | compartment | EC | gene rule | PMID
Adenosylhomocysteinase | S-Adenosyl-L-homocysteine + H2O <=> Adenosine + L-Homocysteine | cytosol | 3.3.1.1 | WP_042641855.1 | -
Methionine synthase | 5-Methyltetrahydrofolate + L-Homocysteine => H+ + L-Methionine + 5,6,7,8-Tetrahydrofolate | cytosol | 2.1.1.13 | WP_042637982.1 or WP_042642860.1 | -
Methionine adenosyltransferase | ATP + H2O + L-Methionine => S-Adenosyl-L-methionine + Phosphate + Diphosphate | cytosol | 2.5.1.6 | WP_042643855.1 | -
Methionine g lyase | H2O + L-Methionine => 2-Oxobutanoate + Ammonium + Methanethiol | cytosol | 4.4.1.11 | WP_042637965.1 | -
Methionine oxidation (spontaneous) | Hydrogen peroxide + L-Methionine => H2O + L-Methionine Sulfoxide | cytosol | - | none (spontaneous) | -
L-methionine-S-oxide reductase | L-Methionine Sulfoxide + Reduced thioredoxin => H2O + L-Methionine + Oxidized thioredoxin | cytosol | 1.8.4.14 | (WP_025328829.1 and WP_042642515.1) or (WP_025328829.1 and WP_042644462.1) or (WP_042638050.1 and WP_042642515.1) or (WP_042638050.1 and WP_042644462.1) | -
Methionine oxidation 2 (spontaneous) | Hydrogen peroxide + L-Methionine => H2O + L-methionine-R-sulfoxide | cytosol | - | none (spontaneous) | -
L-methionine-R-sulfoxide reductase | L-methionine-R-sulfoxide + Reduced thioredoxin => H2O + L-Methionine + Oxidized thioredoxin | cytosol | 1.8.4.14 | (WP_025328829.1 and WP_042641529.1) or (WP_042638050.1 and WP_042641529.1) | -
METS | 5-Methyltetrahydrofolate + L-Homocysteine => L-Methionine + 5,6,7,8-Tetrahydrofolate | cytosol | 2.1.1.13 | WP_042637982.1 or WP_042642860.1 | -
S-adenosylhomocysteine nucleosidase | S-Adenosyl-L-homocysteine + H2O => Adenine + S-Ribosyl-L-homocysteine | cytosol | 3.2.2.9 | WP_042641661.1 or WP_042644780.1 | -
S-ribosylhomocysteine cleavage enzyme | S-Ribosyl-L-homocysteine => 4,5-dihydroxy-2,3-pentanedione + L-Homocysteine | cytosol | 4.4.1.21 | WP_033135492.1 | -
4,5-dihydroxy-2,3-pentanedione cyclization (spontaneous) | 4,5-dihydroxy-2,3-pentanedione => H2O + 4-hydroxy-5-methyl-3(2H)-furanone | cytosol | - | none (spontaneous) | -
Homoserine O trans acetylase | Acetyl-CoA + L-Homoserine <=> CoA + O Acetyl L homoserine | cytosol | 2.3.1.31 | WP_042637984.1 | -
O acetylhomoserine  thiol  lyase | Hydrogen sulfide + O Acetyl L homoserine => Acetate + H+ + L-Homocysteine | cytosol | 2.5.1.49 | WP_042637965.1 or WP_042642975.1 | -
Metb1 | L-Cysteine + O Acetyl L homoserine => Acetate + L-Cystathionine + H+ | cytosol | 2.5.1.48 | WP_042637965.1 | -
Cystathionine g lyase | L-Cystathionine + H2O => 2-Oxobutanoate + L-Cysteine + Ammonium | cytosol | 4.4.1.1 | WP_042637965.1 | -
O-succinylhomoserine lyase (L-cysteine) | L-Cysteine + O-Succinyl-L-homoserine => L-Cystathionine + H+ + Succinate | cytosol | 2.5.1.48 | WP_042637965.1 or WP_042643752.1 | -
Cystathionine b-lyase | L-Cystathionine + H2O => L-Homocysteine + Ammonium + Pyruvate | cytosol | 4.4.1.8 | WP_042637965.1 or WP_042642303.1 | -
Homoserine O-succinyltransferase | L-Homoserine + Succinyl-CoA => CoA + O-Succinyl-L-homoserine | cytosol | 2.3.1.46 | WP_042642948.1 | -
O-succinylhomoserine lyase (H2S) | Hydrogen sulfide + O-Succinyl-L-homoserine => H+ + L-Homocysteine + Succinate | cytosol | 2.5.1.48 | WP_042637965.1 | -
O succinylhomoserine lyase  elimination   reversible | H2O + O-Succinyl-L-homoserine => 2-Oxobutanoate + H+ + Ammonium + Succinate | cytosol | 4.2.99.9 | WP_042637965.1 | -

Subsystem: Methionine Metabolism